# Pantothenate and CoA biosynthesis - Brucella suis 1330
KEGG pathway bms00770
Organism: Brucella suis 1330 (Prokaryotes > Bacteria > Alphaproteobacteria > Brucella)
Projected from a reference pathway through KEGG orthologs, so not all of it need apply to this organism.
Class: Metabolism > Metabolism of cofactors and vitamins

Coenzyme A biosynthesis, pantothenate => CoA (module M00120, complete in this genome):
(1) Pantothenate => D-4'-Phosphopantothenate. ATP + Pantothenate <=> ADP + D-4'-Phosphopantothenate (R03018, EC 2.7.1.33). Catalysed by type I pantothenate kinase: coaA (BR2087).
(2) D-4'-Phosphopantothenate => (R)-4'-Phosphopantothenoyl-L-cysteine. CTP + D-4'-Phosphopantothenate + L-Cysteine <=> CMP + Diphosphate + (R)-4'-Phosphopantothenoyl-L-cysteine (R04231, EC 6.3.2.5). Catalysed by phosphopantothenoylcysteine decarboxylase / phosphopantothenate---cysteine ligase: coaBC (BRA1064).
(3) (R)-4'-Phosphopantothenoyl-L-cysteine => Pantetheine 4'-phosphate. (R)-4'-Phosphopantothenoyl-L-cysteine <=> Pantetheine 4'-phosphate + CO2 (R03269, EC 4.1.1.36). Catalysed by phosphopantothenoylcysteine decarboxylase / phosphopantothenate---cysteine ligase: coaBC.
(4) Pantetheine 4'-phosphate <=> Dephospho-CoA. ATP + Pantetheine 4'-phosphate <=> Diphosphate + Dephospho-CoA (R03035, EC 2.7.7.3). Catalysed by pantetheine-phosphate adenylyltransferase: coaD (BR1095).
(5) Dephospho-CoA => CoA. ATP + Dephospho-CoA <=> ADP + CoA (R00130, EC 2.7.1.24). Catalysed by dephospho-CoA kinase: BR2070.

Pyrimidine degradation, uracil => beta-alanine, thymine => 3-aminoisobutanoate (module M00046, complete in this genome):
(1) Uracil <=> 5,6-Dihydrouracil. 5,6-Dihydrouracil + NAD+ <=> Uracil + NADH + H+ (R00977, EC 1.3.1.1). Catalysed by dihydropyrimidine dehydrogenase (NAD+) subunit PreT: BR0283; dihydropyrimidine dehydrogenase (NAD+) subunit PreA: BR0282.
(2) 5,6-Dihydrouracil => 3-Ureidopropionate. 5,6-Dihydrouracil + H2O <=> 3-Ureidopropionate (R02269, EC 3.5.2.2). Catalysed by dihydropyrimidinase: dhT (BR0278).
(3) 3-Ureidopropionate => beta-Alanine. 3-Ureidopropionate + H2O <=> beta-Alanine + CO2 + Ammonia (R00905, EC 3.5.1.6). Catalysed by beta-ureidopropionase / N-carbamoyl-L-amino-acid hydrolase: BR0279.
(4) New starting compound: Thymine => (R)-5,6-Dihydrothymine. (R)-5,6-Dihydrothymine + NAD+ <=> Thymine + NADH + H+ (R11026, EC 1.3.1.1). Catalysed by dihydropyrimidine dehydrogenase (NAD+) subunit PreT: BR0283; dihydropyrimidine dehydrogenase (NAD+) subunit PreA: BR0282.
(5) (R)-5,6-Dihydrothymine => (R)-3-Ureidoisobutyrate. (R)-5,6-Dihydrothymine + H2O <=> (R)-3-Ureidoisobutyrate (R03055, EC 3.5.2.2). Catalysed by dihydropyrimidinase: dhT.
(6) (R)-3-Ureidoisobutyrate => (R)-3-Amino-2-methylpropanoate. (R)-3-Ureidoisobutyrate + H2O <=> (R)-3-Amino-2-methylpropanoate + CO2 + Ammonia (R04666, EC 3.5.1.6). Catalysed by beta-ureidopropionase / N-carbamoyl-L-amino-acid hydrolase: BR0279.

Pantothenate biosynthesis, 2-oxoisovalerate/spermine => pantothenate (module M00913, partly present):
(1) 3-Methyl-2-oxobutanoic acid => 2-Dehydropantoate. 5,10-Methylenetetrahydrofolate + 3-Methyl-2-oxobutanoic acid + H2O <=> Tetrahydrofolate + 2-Dehydropantoate (R01226, EC 2.1.2.11). Catalysed by 3-methyl-2-oxobutanoate hydroxymethyltransferase: panB (BR0330).
(2) 2-Dehydropantoate <=> (R)-Pantoate. Reaction R02472. No gene is listed for this step.
(3) New starting compound: Spermine => 3-Aminopropanal. Reaction R09076. No gene is listed for this step.
(4) 3-Aminopropanal => beta-Alanine. 3-Aminopropanal + NAD+ + H2O <=> beta-Alanine + NADH + H+ (R00904, EC 1.2.1.3). Catalysed by aldehyde dehydrogenase (NAD+): BRA0673, BRA1014.
(5) (R)-Pantoate + beta-Alanine => Pantothenate. ATP + (R)-Pantoate + beta-Alanine <=> AMP + Diphosphate + Pantothenate (R02473, EC 6.3.2.1). Catalysed by pantoate--beta-alanine ligase: panC (BR0329).

Further reactions:
* Pantetheine 4'-phosphate <=> Dephospho-CoA. Dephospho-CoA + H2O <=> Pantetheine 4'-phosphate + AMP (R03036, EC 3.6.1.9). Catalysed by nucleoside triphosphate diphosphatase: BR1067.
* CoA + Apo-[acyl-carrier protein] => Acyl-carrier protein + Adenosine 3',5'-bisphosphate. CoA + Apo-[acyl-carrier protein] <=> Adenosine 3',5'-bisphosphate + Acyl-carrier protein (R01625, EC 2.7.8.7). Catalysed by holo-[acyl-carrier protein] synthase: acpS (BR0659); enterobactin synthetase component D / holo-[acyl-carrier protein] synthase: BRA0012.
* Pyruvate => (S)-2-Acetolactate. (S)-2-Acetolactate + CO2 <=> 2 Pyruvate (R00226, EC 2.2.1.6). Catalysed by acetolactate synthase I/II/III large subunit: ilvB (BR1389), BRA0945; acetolactate synthase I/III small subunit: ilvN (BR1388).
* (S)-2-Acetolactate => (R)-2,3-Dihydroxy-3-methylbutanoate. (R)-2,3-Dihydroxy-3-methylbutanoate + NADP+ <=> (S)-2-Acetolactate + NADPH + H+ (R04439, EC 1.1.1.86). Catalysed by ketol-acid reductoisomerase: ilvC (BR1380).
* (R)-2,3-Dihydroxy-3-methylbutanoate => 3-Methyl-2-oxobutanoic acid. (R)-2,3-Dihydroxy-3-methylbutanoate <=> 3-Methyl-2-oxobutanoic acid + H2O (R04441, EC 4.2.1.9). Catalysed by dihydroxy-acid dehydratase: ilvD (BR0099).
* Pantetheine => Pantetheine 4'-phosphate. ATP + Pantetheine <=> ADP + Pantetheine 4'-phosphate (R02971, EC 2.7.1.33). Catalysed by type I pantothenate kinase: coaA.
* N-((R)-Pantothenoyl)-L-cysteine => (R)-4'-Phosphopantothenoyl-L-cysteine. ATP + N-((R)-Pantothenoyl)-L-cysteine <=> ADP + (R)-4'-Phosphopantothenoyl-L-cysteine (R04391, EC 2.7.1.33). Catalysed by type I pantothenate kinase: coaA.

Other genes on the map:
* /: holo-[acyl-carrier protein] synthase [EC:6.3.2.14 2.7.8.7]

Modules complete in this genome:
* Pyrimidine degradation, uracil => beta-alanine, thymine => 3-aminoisobutanoate (M00046)
* Coenzyme A biosynthesis, pantothenate => CoA (M00120)
